A KEGG organism pathway
Organism: Pseudorhodoplanes sinuspersici (Prokaryotes > Bacteria > Alphaproteobacteria > Pseudorhodoplanes)
Genes are placed on KEGG's reference pathway by orthology. The organism may not use every step.

[Interactions and regulation (reference wiring, genes placed by orthology)]
* CAK95_06845 [ptsH] activates CAK95_06840 [manXa] by phosphorylation.
* CAK95_06840 [manXa] is linked to D-Mannose 6-phosphate (relation type not given).
* D-Mannose is linked to CAK95_06840 [manXa] (relation type not given).
* Nitrogen is linked to CAK95_05225 [ptsN]/CAK95_27535 [ptsN] (relation type not given).

[Genes]
* CAK95_06845: HPr family phosphocarrier protein [K02784]
* CAK95_06840: PTS fructose transporter subunit IIA [K02793; EC 2.7.1.191]
* CAK95_10370: phosphoenolpyruvate--protein phosphotransferase [K08484; EC 2.7.3.9]
* CAK95_05225: PTS IIA-like nitrogen-regulatory protein PtsN [K02806; EC 2.7.1.-]
* CAK95_27535: PTS sugar transporter subunit IIA [K02806; EC 2.7.1.-]

This pathway is Phosphotransferase system (PTS) - Pseudorhodoplanes sinuspersici.
KEGG pathway psin02060
Class: Environmental Information Processing > Membrane transport

The phosphoenolpyruvate (PEP)-dependent phosphotransferase system (PTS) is a major mechanism used by bacteria for uptake of carbohydrates, particularly hexoses, hexitols, and disaccharides, where the source of energy is from PEP. The PTS consists of two general components, enzyme I (EI) and histidine phosphocarrier protein (HPr), and of membrane-bound sugar specific permeases (enzymes II). Each enzyme II (EII) complex consists of one or two hydrophobic integral membrane domains (domains C and D) and two hydrophilic domains (domains A and B). EII complexes may exist as distinct proteins or as a single multidomain protein. The PTS catalyzes the uptake of carbohydrates and their conversion into their respective phosphoesters during transport. There are four successive phosphoryl transfers in the PTS. Initial autophosphorylation of EI, using PEP as a substrate, is followed by transfer of the phosphoryl group from EI to HPr. EIIA catalyzes the self-phosphoryl transfer from HPr after which the phosphoryl group is transferred to histidine or cysteine residues of EIIB. The sugar is transported through the membrane-bound EIIC and is phosphorylated by the appropriate sugar-specific EIIB.
